A KEGG organism pathway
Organism: Hippocampus comes (tiger tail seahorse) (Eukaryotes > Animals > Fishes > other Teleostei)
Projected from a reference pathway through KEGG orthologs, so not all of it need apply to this organism.

Reaction sequence 1
1) GTP => Formamidopyrimidine nucleoside triphosphate. GTP + H2O <=> Formamidopyrimidine nucleoside triphosphate (R00428, EC 3.5.4.16). Catalysed by GTP cyclohydrolase IA: gch1 (109514403), gch2 (109530182).
2) Formamidopyrimidine nucleoside triphosphate => 2,5-Diaminopyrimidine nucleoside triphosphate. Formamidopyrimidine nucleoside triphosphate + H2O <=> 2,5-Diaminopyrimidine nucleoside triphosphate + Formate (R05046, EC 3.5.4.16). Catalysed by GTP cyclohydrolase IA: gch1, gch2.
3) 2,5-Diaminopyrimidine nucleoside triphosphate <=> 2,5-Diamino-6-(5'-triphosphoryl-3',4'-trihydroxy-2'-oxopentyl)-amino-4-oxopyrimidine (R05048, EC 3.5.4.16). Catalysed by GTP cyclohydrolase IA: gch1, gch2.
4) 2,5-Diamino-6-(5'-triphosphoryl-3',4'-trihydroxy-2'-oxopentyl)-amino-4-oxopyrimidine => 7,8-Dihydroneopterin 3'-triphosphate. 7,8-Dihydroneopterin 3'-triphosphate + H2O <=> 2,5-Diamino-6-(5'-triphosphoryl-3',4'-trihydroxy-2'-oxopentyl)-amino-4-oxopyrimidine (R04639, EC 3.5.4.16). Catalysed by GTP cyclohydrolase IA: gch1, gch2.
5) 7,8-Dihydroneopterin 3'-triphosphate => 6-Pyruvoyltetrahydropterin. 7,8-Dihydroneopterin 3'-triphosphate <=> 6-Pyruvoyltetrahydropterin + Triphosphate (R04286, EC 4.2.3.12). Catalysed by 6-pyruvoyltetrahydropterin/6-carboxytetrahydropterin synthase: pts (109512610).
6) 6-Pyruvoyltetrahydropterin => Tetrahydrobiopterin. Tetrahydrobiopterin + 2 NADP+ <=> 6-Pyruvoyltetrahydropterin + 2 NADPH + 2 H+ (R08208, EC 1.1.1.153). Catalysed by sepiapterin reductase: sprb (109525863), spra (109529118).

Reaction sequence 2
1) GTP => (8S)-3',8-Cyclo-7,8-dihydroguanosine 5'-triphosphate. GTP + S-Adenosyl-L-methionine + Reduced acceptor <=> (8S)-3',8-Cyclo-7,8-dihydroguanosine 5'-triphosphate + 5'-Deoxyadenosine + L-Methionine + Acceptor (R09394, EC 4.1.99.22). Catalysed by GTP 3',8-cyclase / cyclic pyranopterin monophosphate synthase: mocs1 (109524271).
2) (8S)-3',8-Cyclo-7,8-dihydroguanosine 5'-triphosphate => Precursor Z. (8S)-3',8-Cyclo-7,8-dihydroguanosine 5'-triphosphate + H2O <=> Precursor Z + Diphosphate (R11372, EC 4.6.1.17). Catalysed by GTP 3',8-cyclase / cyclic pyranopterin monophosphate synthase: mocs1.
3) Precursor Z => Molybdopterin. Precursor Z + 2 Thiocarboxy-[sulfur-carrier protein] <=> Molybdopterin + 2 Sulfur-carrier protein (R09395, EC 2.8.1.12). Catalysed by molybdopterin synthase catalytic subunit: mocs2 (109527904).
4) Molybdopterin => Adenylated molybdopterin. ATP + Molybdopterin <=> Diphosphate + Adenylated molybdopterin (R09726, EC 2.7.7.75). Catalysed by gephyrin: gphnb (109514674), gphna (109519670).
5) Adenylated molybdopterin => Molybdoenzyme molybdenum cofactor. Adenylated molybdopterin + Molybdate <=> Molybdoenzyme molybdenum cofactor + AMP + H2O (R09735, EC 2.10.1.1). Catalysed by gephyrin: gphnb, gphna.

Reaction sequence 3 (genes listed for only part of it)
1) GTP => Formamidopyrimidine nucleoside triphosphate. Reaction R00428 (gch1, gch2), as in step 1 of reaction sequence 1.
2) Formamidopyrimidine nucleoside triphosphate => 2,5-Diaminopyrimidine nucleoside triphosphate. Reaction R05046 (gch1, gch2), as in step 2 of reaction sequence 1.
3) 2,5-Diaminopyrimidine nucleoside triphosphate => 2,5-Diamino-6-(5'-triphosphoryl-3',4'-trihydroxy-2'-oxopentyl)-amino-4-oxopyrimidine. Reaction R05048 (gch1, gch2), as in step 3 of reaction sequence 1.
4) 2,5-Diamino-6-(5'-triphosphoryl-3',4'-trihydroxy-2'-oxopentyl)-amino-4-oxopyrimidine => 7,8-Dihydroneopterin 3'-triphosphate. Reaction R04639 (gch1, gch2), as in step 4 of reaction sequence 1.
5) 7,8-Dihydroneopterin 3'-triphosphate => Dihydroneopterin phosphate. Reaction R04638. No gene is listed for this step.
6) Dihydroneopterin phosphate => 7,8-Dihydroneopterin. Reaction R04621. No gene is listed for this step.
  Alternative to steps 5-6: 7,8-Dihydroneopterin 3'-triphosphate => 7,8-Dihydroneopterin. 7,8-Dihydroneopterin 3'-triphosphate + 3 H2O <=> 7,8-Dihydroneopterin + 3 Orthophosphate (R04620, EC 3.1.3.1). Catalysed by alkaline phosphatase: alpl (109508082), alp3 (109510780), 109518946, alpi.1 (109519127).
7) 7,8-Dihydroneopterin => 6-(Hydroxymethyl)-7,8-dihydropterin. Reaction R03504. No gene is listed for this step.
8) 6-(Hydroxymethyl)-7,8-dihydropterin => 6-Hydroxymethyl-7,8-dihydropterin diphosphate. Reaction R03503. No gene is listed for this step.
9) From the product of step 7: 6-(Hydroxymethyl)-7,8-dihydropterin => Dihydropteroate. Reaction R03066. No gene is listed for this step.
10) From the product of step 8: 6-Hydroxymethyl-7,8-dihydropterin diphosphate => Dihydropteroate. Reaction R03067. No gene is listed for this step.
11) Dihydropteroate => Dihydrofolate. ATP + Dihydropteroate + L-Glutamate <=> ADP + Orthophosphate + Dihydrofolate (R02237, EC 6.3.2.17). Catalysed by folylpolyglutamate synthase: fpgs (109529108).
12) Dihydrofolate <=> Tetrahydrofolate. Tetrahydrofolate + NAD+ <=> Dihydrofolate + NADH + H+ (R00936, EC 1.5.1.3). Catalysed by dihydrofolate reductase: dhfr (109507081), 109530461. Alternatively: Tetrahydrofolate + NADP+ <=> Dihydrofolate + NADPH + H+ (R00939, EC 1.5.1.3). Catalysed by dihydrofolate reductase: dhfr, 109530461.

Further reactions
  7,8-Dihydroneopterin 3'-triphosphate => 6-Carboxy-5,6,7,8-tetrahydropterin. 7,8-Dihydroneopterin 3'-triphosphate + H2O <=> 6-Carboxy-5,6,7,8-tetrahydropterin + Acetaldehyde + Triphosphate (R09959, EC 4.1.2.50). Catalysed by 6-pyruvoyltetrahydropterin/6-carboxytetrahydropterin synthase: pts.
  Dihydrofolate <=> Folate. Dihydrofolate + NAD+ <=> Folate + NADH + H+ (R02235, EC 1.5.1.3). Catalysed by dihydrofolate reductase: dhfr, 109530461.
  Folate => Tetrahydrofolate. Tetrahydrofolate + 2 NAD+ <=> Folate + 2 NADH + 2 H+ (R00937, EC 1.5.1.3). Catalysed by dihydrofolate reductase: dhfr, 109530461.
  Tetrahydrofolate <=> THF-L-glutamate. ATP + Tetrahydrofolate + L-Glutamate <=> ADP + Orthophosphate + THF-L-glutamate (R00942, EC 6.3.2.17). Catalysed by folylpolyglutamate synthase: fpgs.
  Folate => Tetrahydrofolate. Tetrahydrofolate + 2 NADP+ <=> Folate + 2 NADPH + 2 H+ (R00940, EC 1.5.1.3). Catalysed by dihydrofolate reductase: dhfr, 109530461.
  Dihydrofolate <=> Folate. Dihydrofolate + NADP+ <=> Folate + NADPH + H+ (R02236, EC 1.5.1.3). Catalysed by dihydrofolate reductase: dhfr, 109530461.
  6-Pyruvoyltetrahydropterin => 6-Lactoyl-5,6,7,8-tetrahydropterin. 6-Lactoyl-5,6,7,8-tetrahydropterin + NADP+ <=> 6-Pyruvoyltetrahydropterin + NADPH + H+ (R04285, EC 1.1.1.21). Catalysed by aldehyde reductase: akr1b1.2 (109523886).
  6-Lactoyl-5,6,7,8-tetrahydropterin => Tetrahydrobiopterin. Tetrahydrobiopterin + NADP+ <=> 6-Lactoyl-5,6,7,8-tetrahydropterin + NADPH + H+ (R01813, EC 1.1.1.153). Catalysed by sepiapterin reductase: sprb, spra.
  Tetrahydrobiopterin => 4a-Hydroxytetrahydrobiopterin. L-Phenylalanine + Tetrahydrobiopterin + Oxygen <=> L-Tyrosine + 4a-Hydroxytetrahydrobiopterin (R07211, EC 1.14.16.1). Catalysed by phenylalanine-4-hydroxylase: pah (109530102).
  4a-Hydroxytetrahydrobiopterin => Dihydrobiopterin. 4a-Hydroxytetrahydrobiopterin <=> Dihydrobiopterin + H2O (R04734, EC 4.2.1.96). Catalysed by 4a-hydroxytetrahydrobiopterin dehydratase: pcbd2 (109517593), pcbd1 (109523167).
  Dihydrobiopterin <=> Tetrahydrobiopterin. Dihydrobiopterin + NADH + H+ <=> Tetrahydrobiopterin + NAD+ (R01793, EC 1.5.1.34). Catalysed by dihydropteridine reductase: qdpra (109526273).
  Tetrahydrobiopterin => 4a-Hydroxytetrahydrobiopterin. L-Tyrosine + Tetrahydrobiopterin + Oxygen <=> 3,4-Dihydroxy-L-phenylalanine + 4a-Hydroxytetrahydrobiopterin (R07212, EC 1.14.16.2). Catalysed by tyrosine 3-monooxygenase: th2 (109530099), th (109530311).
  Tetrahydrobiopterin => 4a-Hydroxytetrahydrobiopterin. L-Tryptophan + Tetrahydrobiopterin + Oxygen <=> 5-Hydroxy-L-tryptophan + 4a-Hydroxytetrahydrobiopterin (R07213, EC 1.14.16.4). Catalysed by tryptophan 5-monooxygenase: tph1a (109507516), tph2 (109518199), 109529786.
  Dihydrobiopterin <=> Tetrahydrobiopterin. Dihydrobiopterin + NADPH + H+ <=> Tetrahydrobiopterin + NADP+ (R01794, EC 1.5.1.34). Catalysed by dihydropteridine reductase: qdpra.
  7,8-Dihydrobiopterin => Tetrahydrobiopterin. Tetrahydrobiopterin + NADP+ <=> 7,8-Dihydrobiopterin + NADPH + H+ (R11765, EC 1.5.1.3). Catalysed by dihydrofolate reductase: dhfr, 109530461.
  Sepiapterin => 7,8-Dihydrobiopterin. 7,8-Dihydrobiopterin + NADP+ <=> Sepiapterin + NADPH + H+ (R02975, EC 1.1.1.153). Catalysed by sepiapterin reductase: sprb, spra.
  6-Pyruvoyltetrahydropterin => 6-(1'-Hydroxy-2'-oxopropyl)-tetrahydropterin. 6-(1'-Hydroxy-2'-oxopropyl)-tetrahydropterin + NADP+ <=> 6-Pyruvoyltetrahydropterin + NADPH + H+ (R11763, EC 1.1.1.153). Catalysed by sepiapterin reductase: sprb, spra.
  6-(1'-Hydroxy-2'-oxopropyl)-tetrahydropterin => Tetrahydrobiopterin. Tetrahydrobiopterin + NADP+ <=> 6-(1'-Hydroxy-2'-oxopropyl)-tetrahydropterin + NADPH + H+ (R11764, EC 1.1.1.21). Catalysed by aldehyde reductase: akr1b1.2.
  Molybdoenzyme molybdenum cofactor => Thio-molybdenum cofactor. Molybdoenzyme molybdenum cofactor + L-Cysteine + Reduced acceptor + H+ <=> Thio-molybdenum cofactor + L-Alanine + H2O + Acceptor (R11583, EC 2.8.1.9). Catalysed by molybdenum cofactor sulfurtransferase: mocos (109523029).
  THF-polyglutamate <=> THF-polyglutamate. ATP + THF-polyglutamate(n) + L-Glutamate <=> ADP + Orthophosphate + THF-polyglutamate(n+1) (R04241, EC 6.3.2.17). Catalysed by folylpolyglutamate synthase: fpgs.

The pathway described above: Folate biosynthesis - Hippocampus comes (tiger tail seahorse)
KEGG pathway hcq00790
Class: Metabolism > Metabolism of cofactors and vitamins

Modules complete in this genome
  Tetrahydrobiopterin biosynthesis, GTP => BH4 (M00842)
  Molybdenum cofactor biosynthesis, GTP => molybdenum cofactor (M00880)
